L-methionine salvage cycle II (plants)

Organism: Eutrema salsugineum
Source: EsalsugineumCyc enzyme list, placed on PMN pathways by enzyme name (computationally predicted pathway/genome database)

Identifier: PWY-7270
Synonyms: 5'-methylthioadenosine cycle; superpathway of L-methionine recycling (plants); MTA cycle; Yang cycle
Pathway class: L-methionine Salvage
Sub-pathways: S-methyl-5-thio-α-D-ribose 1-phosphate degradation I; S-methyl-5'-thioadenosine degradation I; S-adenosyl-L-methionine biosynthesis
Linked pathways: S-adenosyl-L-methionine -> spermidine biosynthesis I -> spermine biosynthesis; 1-aminocyclopropane-1-carboxylate -> ethylene biosynthesis I (plants)
Evidence in the reference record: experimental
References: PMID 19946895, 20345605

Summary (from the reference record of this pathway):
The biosynthesis of several important metabolites involves the consumption of L-methionine through the utilization of S-adenosyl-L-methionine (SAM), in a reaction that releases S-methyl-5'-thioadenosine (MTA). These metabilites include polyamines (see spermine biosynthesis, spermidine biosynthesis I and aminopropylcadaverine biosynthesis), ethene (see ethylene biosynthesis I (plants)), and bacterial auto-inducers (see autoinducer AI-1 biosynthesis). S-methyl-5'-thioadenosine is a strong inhibitor of polyamine biosynthesis and transmethylation reactions, and its concentration is tightly regulated through the methionine salvage cycle, where MTA is recycled through a series of reactions back to L-methionine. The methionine salvage pathway, also called the Yang cycle, is present with some variations in all types of organisms [PMID 19946895] (Escherichia coli is a notorious exception). It has been partially characterized from a number of organisms, including bacteria [PMID 8227039, 7852397, 8694776, 9880484, 11371200], plants, yeast [PMID 3906034], protozoal parasites [PMID 8585735, 11443076] and rat [PMID 7007366, 7068632, 7852397]. The pathway was best studied in the Gram-negative bacterium Klebsiella pneumoniae. While most of the pathway is conserved among all organisms, several variants exist that differ in the initial steps of the pathway, between S-methyl-5'-thioadenosine (MTA) and 5-methylthioribulose 1-phosphate (MTRP). These variants, describing bacteria and plants, higher eukaryotes, and protozoa, are described by several pathways under S-methyl-5'-thioadenosine Degradation. This metabolic differences in the early steps of the methionine salvage pathway are being exploited for developing new drugs targeted against pathogenic microorganisms [PMID 2854458, 2153115, 1929327]. Several variants of the methionine salvage cycle are available in MetaCyc. The pathway shown here operates in plants and includes a reaction leading to ethene biosynthesis. About This Pathway The pathway shown here depicts the formation of MTA by the production of ethene, although MTA is also formed during the biosynthesis of other compounds, such polyamines (as described in L-methionine salvage cycle I (bacteria and plants)) and phytosiderophores (as described in 2'-deoxymugineic acid phytosiderophore biosynthesis). The pathway was discovered in plants by Baur and Yang while studying ethylene biosynthesis in apple fruit tissue. They noticed that although initial methionine quantities were only sufficient for the production of ethylene for a few hours, ethylene was being produced for months. Since no volatile sulfur was detected, they had concluded that the methionine pool had to be replenished during ethylene production. Indeed, the pathway plays an important role in plants by preventing the depletion of methionine pools during times of ethylene production. When 1-aminocyclopropane-1-carboxylate is siphoned off to produce ethylene, the methylthio group of S-methyl-5'-thioadenosine (MTA) is recycled to methionine via this pathway. Unlike in higher eukaryotes, where the recycling of MTA to methionine starts with phosphorolytic cleavage by EC 2.4.2.28, S-methyl-5′-thioadenosine phosphorylase to yield S-methyl-5-thio-α-D-ribose 1-phosphate, in most bacteria and plants this conversion is achieved by the action of two enzymes - EC 3.2.2.16, methylthioadenosine nucleosidase and EC 2.7.1.100, S-methyl-5-thioribose kinase, via the intermediate S-methyl-5-thio-D-ribose [PMID 8694776, 10574451] (see S-methyl-5'-thioadenosine degradation I). Once S-methyl-5-thio-α-D-ribose 1-phosphate is formed, it is recycled back to L-methionine in 6 steps, comprising an isomerase, a dehydratase, an enolase, a phosphatase, an oxygenase, and a transaminase. The last enzyme, a glutamine-dependent transaminase, produces the byproduct 2-oxoglutaramate, which is believed to be toxic. Thus an additional enzyme, an ω-amidase that converts the latter to 2-oxoglutarate, is also considered a part of the pathway [PMID 24837359]. A note about EC 1.13.11.54, acireductone dioxygenase [iron(II)-requiring] The reaction catalyzed by EC 1.13.11.54, acireductone dioxygenase [iron(II)-requiring], can occur non-enzymatically in the presence of air. It is yet unknown whether the non-enzymatic reaction occurs in vivo [PMID 7852397]. If the enzyme that usually catalyzes this reaction binds a Ni2+ instead of Fe2+, it catalyzes a different reaction (EC 1.13.11.53, acireductone dioxygenase (Ni2+-requiring)), forming a shunt of the methionine salvage pathway (see 3-methylthiopropanoate biosynthesis) [PMID 7852397, 9880484, 11371200]. While the purpose of this shunt is yet unknown, it has been suggested that it may provide a mechanism for regulating L-methionine levels in vivo [PMID 11371200].

Steps:
[S-adenosyl-L-methionine biosynthesis]
1. ATP + L-methionine + H2O => S-adenosyl-L-methionine + phosphate + diphosphate (EC 2.5.1.6; S-ADENMETSYN-RXN)
   enzyme: methionine adenosyltransferase, encoded by THHALV10020887M.G, THHALV10027815M.G, THHALV10028715M.G, THHALV10007845M.G, THHALV10016774M.G, THHALV10001487M.G
2. S-adenosyl-L-methionine => H+ + S-methyl-5'-thioadenosine + 1-aminocyclopropane-1-carboxylate (EC 4.4.1.14; 4.4.1.14-RXN)
   enzyme: 1-aminocyclopropane-1-carboxylate synthase, encoded by THHALV10000582M.G, THHALV10028605M.G, THHALV10027427M.G, THHALV10005927M.G, THHALV10007457M.G, THHALV10029359M.G, THHALV10004145M.G, THHALV10027155M.G, THHALV10011085M.G
[S-methyl-5'-thioadenosine degradation I]
3. S-methyl-5'-thioadenosine + H2O => 5-(methylsulfanyl)-D-ribose + adenine (EC 3.2.2.9, 3.2.2.16; METHYLTHIOADENOSINE-NUCLEOSIDASE-RXN)
   enzyme: 5'-methylthioadenosine nucleosidase, encoded by THHALV10025609M.G
4. ATP + 5-(methylsulfanyl)-D-ribose => H+ + ADP + S-methyl-5-thio-α-D-ribose 1-phosphate (EC 2.7.1.100; 5-METHYLTHIORIBOSE-KINASE-RXN)
   enzyme: MTR kinase, encoded by THHALV10011522M.G
[S-methyl-5-thio-α-D-ribose 1-phosphate degradation I]
5. S-methyl-5-thio-α-D-ribose 1-phosphate => 5-(methylsulfanyl)-ribulose 1-phosphate (EC 5.3.1.23; 5.3.1.23-RXN)
   enzyme: 5-methylthioribose-1-phosphate isomerase, encoded by THHALV10002579M.G
6. 5-(methylsulfanyl)-ribulose 1-phosphate => 5-(methylsulfanyl)-2,3-dioxopentyl 1-phosphate + H2O (EC 4.2.1.109; R145-RXN)
   enzyme: methylthioribulose-1-phosphate dehydratase, encoded by THHALV10013244M.G
7. 5-(methylsulfanyl)-2,3-dioxopentyl 1-phosphate => H+ + 2-hydroxy-5-(methylsulfanyl)-3-oxopent-1-enyl 1-phosphate (EC 5.3.2.5; R82-RXN)
   no enzyme is linked to this step in the database
8. 2-hydroxy-5-(methylsulfanyl)-3-oxopent-1-enyl 1-phosphate + H2O => 1,2-dihydroxy-5-(methylsulfanyl)pent-1-en-3-one + phosphate (EC 3.1.3.87; R83-RXN)
   no enzyme is linked to this step in the database
9. 1,2-dihydroxy-5-(methylsulfanyl)pent-1-en-3-one + dioxygen => H+ + 4-(methylsulfanyl)-2-oxobutanoate + formate (EC 1.13.11.54; R147-RXN)
   enzyme: 1,2-dihydroxy-5-(methylthio)pent-1-en-3-one:oxygen oxidoreductase (formate-forming), encoded by THHALV10003271M.G, THHALV10026305M.G, THHALV10026306M.G
10. 2-oxoglutaramate + L-methionine <=> L-glutamine + 4-(methylsulfanyl)-2-oxobutanoate (EC 2.6.1; RXN-15650)
   enzyme: 2-oxo-4-methylthiobutanoate-glutamine aminotransferase, encoded by THHALV10018556M.G
11. 2-oxoglutaramate + H2O => 2-oxoglutarate + ammonium (EC 3.5.1.3, 3.5.1.111; RXN-13072)
   no enzyme is linked to this step in the database

Genes (23): THHALV10020887M.G, THHALV10027815M.G, THHALV10028715M.G, THHALV10007845M.G, THHALV10016774M.G, THHALV10001487M.G, THHALV10000582M.G, THHALV10028605M.G, THHALV10027427M.G, THHALV10005927M.G, THHALV10007457M.G, THHALV10029359M.G, THHALV10004145M.G, THHALV10027155M.G, THHALV10011085M.G, THHALV10025609M.G, THHALV10011522M.G, THHALV10002579M.G, THHALV10013244M.G, THHALV10003271M.G, THHALV10026305M.G, THHALV10026306M.G, THHALV10018556M.G
